Metabolic network seed_Seed158879_1 of Staphylococcus aureus (strain N315): one group of reactions.

- L-ornithine ammonia-lyase (cyclizing; L-proline-forming) (rxn00471): L-ornithine => L-proline + NH4(+) [cytoplasm]. Genes: peg.115
- L-threonine ammonia-lyase (2-oxobutanoate-forming) (rxn00737): L-threonine => 2-oxobutanoate + NH4(+) [cytoplasm]. Genes: peg.1314 or peg.1931
- L-Aspartate-4-semialdehyde hydro-lyase (adding pyruvate and cyclizing) (rxn01644): pyruvate + L-aspartate 4-semialdehyde => H(+) + (S)-2,3-dihydrodipicolinate + 2 H2O [cytoplasm]. Genes: peg.1270
- 2-(Nomega-L-arginino)succinate arginine-lyase (fumarate-forming) (rxn00802): H(+) + fumarate + L-arginine <=> Argininosuccinic acid [cytoplasm]. Genes: peg.843
- Pyridoxal 5-phosphate synthase (rxn05144): D-glyceraldehyde 3-phosphate + D-ribulose 5-phosphate + L-glutamine => pyridoxal 5'-phosphate + H(+) + L-glutamate + phosphate + 3 H2O [cytoplasm]. Genes: peg.490 and peg.491
- L-serine ammonia-lyase (rxn00165): L-serine => pyruvate + NH4(+) [cytoplasm]. Genes: peg.2403 and peg.2404
- R04558 (rxn03135): 5-[(5-phospho-1-deoxy-D-ribulos-1-ylimino)methylamino]-1-(5-phospho-beta-D-ribosyl)imidazole-4-carboxamide + L-glutamine => 5-amino-1-(5-phospho-beta-D-ribosyl)imidazole-4-carboxamide + D-erythro-1-(imidazol-4-yl)glycerol 3-phosphate + H(+) + L-glutamate [cytoplasm]. Genes: peg.2553 and peg.2555
- 1-(5'-Phosphoribosyl)-5-amino-4-(N-succinocarboxamide)-imidazole AMP-lyase (rxn03136): 5-amino-1-(5-phospho-beta-D-ribosyl)imidazole-4-carboxamide + fumarate <=> (2S)-2-[5-amino-1-(5-phospho-beta-D-ribosyl)imidazole-4-carboxamido]succinate [cytoplasm]. Genes: peg.1777
- N6-(1,2-dicarboxyethyl)AMP AMP-lyase (fumarate-forming) (rxn00800): N6-(1,2-Dicarboxyethyl)-AMP <=> AMP + 4 H(+) + fumarate [cytoplasm]. Genes: peg.1777
- L-histidine ammonia-lyase (urocanate-forming) (rxn00867): L-histidine => trans-urocanate + NH4(+) [cytoplasm]. Genes: peg.8

Group: Lyases: carbon-nitrogen lyases (EC 4.3)
